Glutathione metabolism in unclassified Erysipelatoclostridium (metagenomic species pangenome msp_1700)
Subsystem of Gut microbiome atlas model msp_1700, a genome-scale metabolic model of unclassified Erysipelatoclostridium (metagenomic species pangenome msp_1700). It holds 7 reactions.
The model file names no subsystems; reactions are grouped by the subsystem or pathway that their identifiers have in BiGG, VMH, KEGG or MetaCyc, so a group may be only a fragment of its pathway.

reaction | equation | compartment | EC | gene rule | PMID
rxn00086: glutathione:NADP+ oxidoreductase | NADPH + H+ + Oxidized glutathione => NADP + 2 GSH | cytosol | 1.6.4.2, 1.8.1.7 | - | -
rxn00350: glutathione hydralase (periplasmic) | H2O + GSH <=> L-Glutamate + Cys-Gly | cytosol | 2.3.2.2, 3.4.11.4 | - | -
rxn00650: membrane alanyl aminopeptidase | H2O + Cys-Gly <=> Glycine + L-Cysteine | cytosol | 3.4.11.2, 3.4.11.1, 3.4.11.23, 3.4.13.3 | - | -
rxn05952: (5-Glutamyl)-peptide:amino-acid 5-glutamyltransferase | GSH + L-Amino acid <=> Cys-Gly + (5-L-Glutamyl)-L-amino acid | cytosol | 2.3.2.2 | - | -
rxn00186: 5-Oxoproline amidohydrolase (ATP-hydrolysing) | 2 H2O + ATP + 5-Oxoproline => ADP + Phosphate + L-Glutamate + H+ | cytosol | 3.5.2.9 | - | -
rxn12053: 2'-deoxyribonucleoside-diphosphate:tryparedoxin-disulfide | H2O + 2'-Deoxyribonucleoside diphosphate + Tryparedoxin disulfide => 2 H+ + Ribonucleoside diphosphate + Tryparedoxin | cytosol | 1.17.4.1 | - | -
rxn12054: 2'-deoxyribonucleoside-diphosphate:trypanothione-disulfide | TSH + Ribonucleoside diphosphate => H2O + TSST + 2'-Deoxyribonucleoside diphosphate | cytosol | 1.17.4.1 | - | -